Pentose phosphate pathway in Trichoderma harzianum CBS 226.95

Class: Carbohydrate degradation. Proteins placed by automatic annotation (unreviewed entries).

Sub-pathway: D-ribose 5-phosphate from D-ribulose 5-phosphate (non-oxidative stage)
Step 1 of 1: ribose-5-phosphate isomerase (EC 5.3.1.6). Genes: M431DRAFT_95521 (A0A2T3ZZS1)
  aldehydo-D-ribose 5-phosphate = D-ribulose 5-phosphate [RHEA:14657]

Sub-pathway: D-glyceraldehyde 3-phosphate and beta-D-fructose 6-phosphate from D-ribose 5-phosphate and D-xylulose 5-phosphate (non-oxidative stage)
Step 2 of 3: transaldolase (EC 2.2.1.2). Genes: M431DRAFT_155971 (A0A2T3ZTY5), M431DRAFT_497892 (A0A2T4A3I8)
  D-sedoheptulose 7-phosphate + D-glyceraldehyde 3-phosphate = D-erythrose 4-phosphate + beta-D-fructose 6-phosphate [RHEA:17053]

Sub-pathway: D-ribulose 5-phosphate from D-glucose 6-phosphate (oxidative stage)
Step 1 of 3: glucose-6-phosphate dehydrogenase (NADP(+)) (EC 1.1.1.49); glucose-6-phosphate dehydrogenase [NAD(P)(+)] (EC 1.1.1.363). Genes: M431DRAFT_2183 (A0A2T4ARD7)
  D-glucose 6-phosphate + NADP(+) = 6-phospho-D-glucono-1,5-lactone + NADPH + H(+) [RHEA:15841]
Step 2 of 3: 6-phosphogluconolactonase (EC 3.1.1.31). Genes: M431DRAFT_80414 (A0A2T4AHU3)
  6-phospho-D-glucono-1,5-lactone + H2O = 6-phospho-D-gluconate + H(+) [RHEA:12556]
Step 3 of 3: phosphogluconate dehydrogenase (NADP(+)-dependent, decarboxylating) (EC 1.1.1.44). Genes: M431DRAFT_513937 (A0A2T3ZT94), M431DRAFT_503540 (A0A2T4ANC4)
  6-phospho-D-gluconate + NADP(+) = D-ribulose 5-phosphate + CO2 + NADPH [RHEA:10116]

Sub-pathway: D-xylulose 5-phosphate from D-ribulose 5-phosphate (non-oxidative stage)
Step 1 of 1: ribulose-phosphate 3-epimerase (EC 5.1.3.1). Genes: M431DRAFT_88110 (A0A2T4AAS4)
  D-ribulose 5-phosphate = D-xylulose 5-phosphate [RHEA:13677]
